MapMan bin: Multi-process regulation > Programmed Cell Death (PCD) system > PCD regulatory protein (LSD/LOL)
Species: Trochodendron aralioides
Database: MapMan bin assignment (PLAZA 5.0)
Identifier: 27.2.1
Parent bin: Multi-process regulation > Programmed Cell Death (PCD) system

Genes assigned to this bin (8):
TAR375G0648, TAR627G0773, TAR627G0113, TAR636G3282, TAR075G0006, TAR636G2841, TAR626G1147, TAR629G1185
